TRNA-queuosine biosynthesis in Sandaracinomonas limnophila

Class: tRNA modification. Proteins placed by automatic annotation (unreviewed entries).

Member: tRNA-guanosine(34) preQ1 transglycosylase (EC 2.4.2.29). Genes: tgt (EOJ36_09730, A0A437PPJ1)
  7-aminomethyl-7-carbaguanine + guanosine(34) in tRNA = 7-aminomethyl-7-carbaguanosine(34) in tRNA + guanine [RHEA:24104]
Member: S-adenosylmethionine:tRNA ribosyltransferase-isomerase (EC 2.4.99.17). Genes: queA (EOJ36_06185, A0A437PQR5), queA (EOJ36_02315, A0A437PX80)
  7-aminomethyl-7-carbaguanosine(34) in tRNA + S-adenosyl-L-methionine = epoxyqueuosine(34) in tRNA + adenine + L-methionine + 2 H(+) [RHEA:32155]
Member: epoxyqueuosine reductase (EC 1.17.99.6). Genes: queG (EOJ36_02655, A0A437PXD1)
  epoxyqueuosine(34) in tRNA + AH2 = queuosine(34) in tRNA + A + H2O [RHEA:32159]
